Dopamine biosynthesis in Takifugu flavidus

Class: Catecholamine biosynthesis. Proteins placed by automatic annotation (unreviewed entries).

Sub-pathway: dopamine from L-tyrosine
Step 1 of 2: tyrosine 3-monooxygenase (EC 1.14.16.2). Genes: D4764_13G0002860 (A0A5C6P724)
  (6R)-L-erythro-5,6,7,8-tetrahydrobiopterin + L-tyrosine + O2 = (4aS,6R)-4a-hydroxy-L-erythro-5,6,7,8-tetrahydrobiopterin + L-dopa [RHEA:18201]
